CTP biosynthesis via salvage pathway in Chryseobacterium wanjuense

Class: Pyrimidine metabolism. Proteins placed by automatic annotation (unreviewed entries).

Sub-pathway: CTP from cytidine
Step 1 of 3: uridine/cytidine kinase (EC 2.7.1.48). Genes: SAMN05421841_1170 (A0A1I0PE33)
  cytidine + ATP = CMP + ADP + H(+) [RHEA:24674]
  uridine + ATP = UMP + ADP + H(+) [RHEA:16825]
